Thiamine metabolism in unclassified Clostridiales 5 (metagenomic species pangenome msp_0723)
Subsystem of Gut microbiome atlas model msp_0723, a genome-scale metabolic model of unclassified Clostridiales 5 (metagenomic species pangenome msp_0723). It holds 10 reactions.
The model file names no subsystems; reactions are grouped by the subsystem or pathway that their identifiers have in BiGG, VMH, KEGG or MetaCyc, so a group may be only a fragment of its pathway.

reaction | equation | compartment | EC | gene rule | PMID
ATP:4-amino-5-hydroxymethyl-2-methylpyrimidine 5-phosphotransferase | ATP + Toxopyrimidine => ADP + 4-Amino-5-phosphomethyl-2-methylpyrimidine | cytosol | 2.7.1.49 | - | -
ATP:4-amino-2-methyl-5-phosphomethylpyrimidine phosphotransferase | ATP + 4-Amino-5-phosphomethyl-2-methylpyrimidine <=> ADP + 4-Amino-2-methyl-5-diphosphomethylpyrimidine | cytosol | 2.7.4.7 | - | -
2-Methyl-4-amino-5-hydroxymethylpyrimidine-diphosphate:4-methyl-5- | H+ + 4-Methyl-5--2-phosphoethyl-thiazole + 4-Amino-2-methyl-5-diphosphomethylpyrimidine <=> PPi + Thiamine phosphate | cytosol | 2.5.1.3 | - | -
thiamin phosphatase, extracellular | H2O + Thiamine phosphate => Phosphate + H+ + Thiamin | cytosol | 3.1.3.-, 3.1.3.2 | - | -
ATP:thiamin pyrophosphotransferase | ATP + Thiamin => AMP + TPP | cytosol | 2.7.6.2 | - | -
Thiamin diphosphate phosphohydrolase | H2O + TPP => Phosphate + H+ + Thiamine phosphate | cytosol | 3.6.1.15 | - | -
ATP:thiamin pyrophosphotransferase | ATP + TPP <=> ADP + Thiamin triphosphate | cytosol | 2.7.4.15, 2.7.6.2 | - | -
ATP:4-methyl-5-(2-hydroxyethyl)-thiazole 2-phosphotransferase | ATP + 4-Methyl-5--2-hydroxyethyl-thiazole => ADP + 4-Methyl-5--2-phosphoethyl-thiazole | cytosol | 2.7.1.50 | - | -
1-Deoxy-D-xylulose-5-phosphate pyruvate-lyase (carboxylating) | Pyruvate + H+ + Glyceraldehyde3-phosphate => CO2 + 1-deoxy-D-xylulose5-phosphate | cytosol | 2.2.1.7 | - | -
L-cysteine:[ThiI] sulfurtransferase | L-Cysteine + C15811 <=> L-Alanine + C15812 | cytosol | 2.8.1.7 | - | -